IMP biosynthesis via de novo pathway in Dehalococcoides mccartyi 195

Class: Purine metabolism. Proteins placed by automatic annotation (unreviewed entries).

Sub-pathway: 5-amino-1-(5-phospho-D-ribosyl)imidazole from N(2)-formyl-N(1)-(5-phospho-D-ribosyl)glycinamide
Step 1 of 2: phosphoribosylformylglycinamidine synthase (EC 6.3.5.3). Genes: purL (DET0379, Q3Z9H4)
  N(2)-formyl-N(1)-(5-phospho-beta-D-ribosyl)glycinamide + L-glutamine + ATP + H2O = 2-formamido-N(1)-(5-O-phospho-beta-D-ribosyl)acetamidine + L-glutamate + ADP + phosphate + H(+) [RHEA:17129]
Step 2 of 2: phosphoribosylformylglycinamidine cyclo-ligase (EC 6.3.3.1). Genes: purM (DET1416, Q3Z6M5)
  2-formamido-N(1)-(5-O-phospho-beta-D-ribosyl)acetamidine + ATP = 5-amino-1-(5-phospho-beta-D-ribosyl)imidazole + ADP + phosphate + H(+) [RHEA:23032]

Sub-pathway: 5-amino-1-(5-phospho-D-ribosyl)imidazole-4-carboxylate from 5-amino-1-(5-phospho-D-ribosyl)imidazole (N5-CAIR route)
Step 2 of 2: 5-(carboxyamino)imidazole ribonucleotide mutase (EC 5.4.99.18). Genes: purE (DET0839, Q3Z883)
  5-carboxyamino-1-(5-phospho-D-ribosyl)imidazole + H(+) = 5-amino-1-(5-phospho-D-ribosyl)imidazole-4-carboxylate [RHEA:13193]

Sub-pathway: 5-amino-1-(5-phospho-D-ribosyl)imidazole-4-carboxamide from 5-amino-1-(5-phospho-D-ribosyl)imidazole-4-carboxylate
Step 1 of 2: phosphoribosylaminoimidazolesuccinocarboxamide synthase (EC 6.3.2.6). Genes: purC (DET0841, Q3Z881)
  5-amino-1-(5-phospho-D-ribosyl)imidazole-4-carboxylate + L-aspartate + ATP = (2S)-2-[5-amino-1-(5-phospho-beta-D-ribosyl)imidazole-4-carboxamido]succinate + ADP + phosphate + 2 H(+) [RHEA:22628]
Step 2 of 2: adenylosuccinate lyase (EC 4.3.2.2). Genes: purB (DET0840, Q3Z882)
  (2S)-2-[5-amino-1-(5-phospho-beta-D-ribosyl)imidazole-4-carboxamido]succinate = 5-amino-1-(5-phospho-beta-D-ribosyl)imidazole-4-carboxamide + fumarate [RHEA:23920]
  N(6)-(1,2-dicarboxyethyl)-AMP = fumarate + AMP [RHEA:16853]

Sub-pathway: IMP from 5-formamido-1-(5-phospho-D-ribosyl)imidazole-4-carboxamide
Step 1 of 1: IMP cyclohydrolase (EC 3.5.4.10); phosphoribosylaminoimidazolecarboxamide formyltransferase (EC 2.1.2.3). Genes: purH (DET1417, Q3Z6M4)
  IMP + H2O = 5-formamido-1-(5-phospho-D-ribosyl)imidazole-4-carboxamide [RHEA:18445]
  (6R)-10-formyltetrahydrofolate + 5-amino-1-(5-phospho-beta-D-ribosyl)imidazole-4-carboxamide = 5-formamido-1-(5-phospho-D-ribosyl)imidazole-4-carboxamide + (6S)-5,6,7,8-tetrahydrofolate [RHEA:22192]

Sub-pathway: N(1)-(5-phospho-D-ribosyl)glycinamide from 5-phospho-alpha-D-ribose 1-diphosphate
Step 1 of 2: amidophosphoribosyltransferase (EC 2.4.2.14). Genes: purF (DET1415, Q3Z6M6)
  5-phospho-beta-D-ribosylamine + L-glutamate + diphosphate = 5-phospho-alpha-D-ribose 1-diphosphate + L-glutamine + H2O [RHEA:14905]
Step 2 of 2: phosphoribosylamine--glycine ligase (EC 6.3.4.13). Genes: purD (DET0838, Q3Z884)
  5-phospho-beta-D-ribosylamine + glycine + ATP = N(1)-(5-phospho-beta-D-ribosyl)glycinamide + ADP + phosphate + H(+) [RHEA:17453]

Sub-pathway: formate from 10-formyl-5,6,7,8-tetrahydrofolate
Step 1 of 1: formyltetrahydrofolate deformylase (EC 3.5.1.10). Genes: purU (DET1237, Q3Z749)
  (6R)-10-formyltetrahydrofolate + H2O = (6S)-5,6,7,8-tetrahydrofolate + formate + H(+) [RHEA:19833]
